# APP
Organism: Macaca mulatta
Protein name: Amyloid-beta precursor protein (Fragment)

Ligands in cell-cell communication lists:
- CNTN3: listed by ConnectomeDB2025; inferred from the human pair; PMID 31318883
- CNTN4: listed by ConnectomeDB2025; inferred from the human pair; PMID 25959733
- MDGA1: listed by ConnectomeDB2025; inferred from the human pair; PMID 35074912
- NTN1: listed by ConnectomeDB2025; inferred from the human pair; PMID 19148186, 22782894
- SLIT2: listed by ConnectomeDB2025; inferred from the human pair; PMID 28785723
- SPON1: listed by ConnectomeDB2025; inferred from the human pair; PMID 14983046
- WNT3A: listed by ConnectomeDB2025; inferred from the human pair; PMID 34515635
- WNT5A: listed by ConnectomeDB2025; inferred from the human pair; PMID 34515635